Regulon: Kaladp0048s0197 targets
Species: Kalanchoe laxiflora
Database: PlantRegMap
Method: promoter scan with the factor's binding motif, no further support

Genes with the motif in their promoter (1343):
Kaladp0048s0320 Kaladp0044s0054 Kaladp0082s0083 Kaladp0082s0055 Kaladp0084s0010 Kaladp0040s0270 Kaladp0011s0035 Kaladp0071s0447 Kaladp0042s0367 Kaladp0046s0157 Kaladp0016s0377 Kaladp0031s0171 Kaladp0101s0153 Kaladp0033s0055 Kaladp0053s0334 Kaladp0076s0138 Kaladp0037s0287 Kaladp0016s0083 Kaladp0048s0587 Kaladp0073s0052 Kaladp0019s0128 Kaladp0034s0196 Kaladp1036s0003 Kaladp0065s0006 Kaladp0081s0085
Kaladp0032s0105 Kaladp0043s0037 Kaladp0099s0054 Kaladp0010s0076 Kaladp0011s0089 Kaladp0423s0008 Kaladp0095s0776 Kaladp0054s0036 Kaladp0024s0187 Kaladp0031s0051 Kaladp0014s0034 Kaladp0076s0076 Kaladp0045s0016 Kaladp0053s0298 Kaladp0040s0311 Kaladp0058s0100 Kaladp0152s0019 Kaladp0055s0181 Kaladp0022s0046 Kaladp0044s0106 Kaladp0054s0021 Kaladp0003s0150 Kaladp0045s0184 Kaladp0058s0176 Kaladp0038s0089
Kaladp0442s0018 Kaladp0067s0301 Kaladp0045s0039 Kaladp0024s0013 Kaladp0011s0475 Kaladp0011s0501 Kaladp0030s0058 Kaladp0076s0336 Kaladp1250s0003 Kaladp0011s0312 Kaladp0059s0259 Kaladp0015s0151 Kaladp0095s0734 Kaladp0085s0046 Kaladp0040s0137 Kaladp0008s0400 Kaladp0082s0131 Kaladp0048s0280 Kaladp0048s0753 Kaladp0018s0096 Kaladp0030s0099 Kaladp0022s0091 Kaladp0011s0401 Kaladp1284s0005 Kaladp0024s0217
Kaladp0011s0802 Kaladp0055s0285 Kaladp0045s0163 Kaladp0018s0236 Kaladp0062s0202 Kaladp0571s0002 Kaladp0024s0456 Kaladp0083s0064 Kaladp0024s0312 Kaladp0008s0268 Kaladp0024s0325 Kaladp0040s0728 Kaladp0020s0006 Kaladp0029s0134 Kaladp0079s0037 Kaladp0096s0079 Kaladp0024s0141 Kaladp0026s0065 Kaladp0011s0246 Kaladp0002s0096 Kaladp0630s0074 Kaladp0026s0054 Kaladp0040s0629 Kaladp0053s0435 Kaladp0053s0019
Kaladp1228s0010 Kaladp0068s0320 Kaladp0066s0092 Kaladp0039s0156 Kaladp1222s0083 Kaladp0031s0097 Kaladp0046s0130 Kaladp1183s0008 Kaladp0039s0317 Kaladp0086s0001 Kaladp0095s0093 Kaladp0040s0492 Kaladp0068s0040 Kaladp0055s0422 Kaladp0093s0030 Kaladp0018s0316 Kaladp0020s0217 Kaladp0034s0131 Kaladp1222s0041 Kaladp0080s0016 Kaladp0045s0135 Kaladp0043s0207 Kaladp0069s0046 Kaladp0056s0061 Kaladp0024s0646
Kaladp0031s0075 Kaladp0083s0006 Kaladp0023s0040 Kaladp0095s0659 Kaladp0024s0495 Kaladp0040s0343 Kaladp0088s0044 Kaladp0062s0128 Kaladp0039s0232 Kaladp0024s0466 Kaladp0089s0107 Kaladp1000s0001 Kaladp0084s0048 Kaladp0051s0050 Kaladp0080s0044 Kaladp0201s0001 Kaladp0090s0026 Kaladp0024s0008 Kaladp0029s0080 Kaladp0039s0406 Kaladp0095s0122 Kaladp0011s1256 Kaladp0066s0118 Kaladp0095s0523 Kaladp0022s0178
Kaladp0326s0002 Kaladp0045s0465 Kaladp0055s0319 Kaladp0068s0130 Kaladp0100s0045 Kaladp0048s0854 Kaladp0022s0108 Kaladp0076s0425 Kaladp0051s0051 Kaladp0085s0111 Kaladp0048s0156 Kaladp0040s0367 Kaladp0095s0830 Kaladp0033s0299 Kaladp0003s0155 Kaladp0039s0310 Kaladp0045s0084 Kaladp0010s0175 Kaladp0037s0439 Kaladp0094s0141 Kaladp0011s0633 Kaladp0041s0005 Kaladp0515s0125 Kaladp0011s0139 Kaladp0055s0180
Kaladp0094s0098 Kaladp0095s0061 Kaladp0022s0242 Kaladp0032s0274 Kaladp0024s0692 Kaladp0032s0324 Kaladp0022s0151 Kaladp0674s0087 Kaladp0004s0013 Kaladp0640s0002 Kaladp0040s0295 Kaladp0055s0505 Kaladp0079s0059 Kaladp0072s0068 Kaladp0059s0014 Kaladp0092s0210 Kaladp0094s0151 Kaladp1071s0014 Kaladp0091s0083 Kaladp0062s0070 Kaladp0674s0105 Kaladp0095s0247 Kaladp0172s0033 Kaladp0034s0099 Kaladp0013s0003
Kaladp0748s0039 Kaladp0006s0044 Kaladp0030s0076 Kaladp0011s0567 Kaladp0032s0319 Kaladp0032s0090 Kaladp0088s0023 Kaladp0021s0012 Kaladp0008s0315 Kaladp0018s0264 Kaladp0066s0079 Kaladp0029s0093 Kaladp0048s0466 Kaladp0046s0015 Kaladp0515s0083 Kaladp0100s0057 Kaladp0082s0140 Kaladp0045s0087 Kaladp0003s0081 Kaladp1042s0001 Kaladp0039s0591 Kaladp0018s0146 Kaladp0051s0068 Kaladp0022s0218 Kaladp0067s0120
Kaladp0058s0328 Kaladp0095s0225 Kaladp0747s0007 Kaladp0037s0318 Kaladp0770s0001 Kaladp0101s0061 Kaladp0024s0154 Kaladp0012s0032 Kaladp0029s0030 Kaladp0070s0050 Kaladp0091s0044 Kaladp0001s0132 Kaladp0053s0167 Kaladp0053s0398 Kaladp0053s0661 Kaladp0030s0142 Kaladp0039s0176 Kaladp0095s0092 Kaladp0015s0116 Kaladp0048s0045 Kaladp0059s0248 Kaladp0100s0051 Kaladp0098s0143 Kaladp0096s0161 Kaladp0081s0410
Kaladp0048s0007 Kaladp0020s0046 Kaladp0059s0074 Kaladp0036s0247 Kaladp0011s1247 Kaladp0058s0170 Kaladp0060s0341 Kaladp0031s0099 Kaladp0011s1127 Kaladp0292s0013 Kaladp0046s0183 Kaladp0062s0127 Kaladp0099s0064 Kaladp0058s0605 Kaladp0032s0449 Kaladp0068s0181 Kaladp0076s0194 Kaladp0008s0857 Kaladp0060s0435 Kaladp0863s0030 Kaladp0096s0080 Kaladp0036s0319 Kaladp0048s0615 Kaladp1201s0014 Kaladp0027s0038
Kaladp0011s0931 Kaladp0040s0200 Kaladp0095s0248 Kaladp0025s0035 Kaladp0076s0134 Kaladp0472s0005 Kaladp0046s0223 Kaladp0003s0069 Kaladp0095s0038 Kaladp0095s0759 Kaladp0040s0384 Kaladp0060s0248 Kaladp0003s0057 Kaladp0048s0680 Kaladp0051s0046 Kaladp0011s0903 Kaladp0040s0239 Kaladp0095s0017 Kaladp0067s0302 Kaladp0095s0262 Kaladp0040s0147 Kaladp0048s0457 Kaladp0040s0389 Kaladp0093s0066 Kaladp0839s0011
Kaladp0039s0681 Kaladp0016s0250 Kaladp0076s0052 Kaladp0260s0003 Kaladp0048s0313 Kaladp0036s0260 Kaladp0067s0225 Kaladp0030s0126 Kaladp0012s0024 Kaladp0045s0152 Kaladp0073s0053 Kaladp0577s0024 Kaladp0137s0002 Kaladp0044s0095 Kaladp0037s0332 Kaladp0032s0220 Kaladp0019s0136 Kaladp0033s0304 Kaladp0055s0403 Kaladp0039s0552 Kaladp0953s0002 Kaladp0046s0145 Kaladp0008s0693 Kaladp0071s0395 Kaladp0022s0219
Kaladp0073s0079 Kaladp0015s0168 Kaladp0538s0021 Kaladp0048s0174 Kaladp0099s0099 Kaladp0138s0001 Kaladp0062s0174 Kaladp0630s0047 Kaladp0092s0033 Kaladp0053s0436 Kaladp0061s0083 Kaladp0096s0056 Kaladp0886s0002 Kaladp0059s0059 Kaladp0055s0348 Kaladp0002s0024 Kaladp0037s0113 Kaladp0068s0312 Kaladp0038s0045 Kaladp0955s0017 Kaladp0067s0001 Kaladp0087s0195 Kaladp0084s0011 Kaladp0062s0100 Kaladp0024s0780
Kaladp0959s0006 Kaladp0047s0039 Kaladp0532s0002 Kaladp0055s0053 Kaladp0055s0470 Kaladp0058s0429 Kaladp0067s0247 Kaladp0037s0512 Kaladp0008s0067 Kaladp0016s0304 Kaladp0062s0167 Kaladp0008s0570 Kaladp0011s0369 Kaladp0059s0197 Kaladp0006s0045 Kaladp0037s0255 Kaladp0103s0009 Kaladp0003s0039 Kaladp0024s0245 Kaladp0039s0251 Kaladp0046s0230 Kaladp0001s0070 Kaladp0062s0067 Kaladp0008s0754 Kaladp0008s0460
Kaladp0081s0365 Kaladp0055s0057 Kaladp0010s0210 Kaladp0092s0058 Kaladp0039s0588 Kaladp0039s0347 Kaladp0022s0054 Kaladp0002s0084 Kaladp1129s0046 Kaladp0033s0125 Kaladp0031s0146 Kaladp0033s0115 Kaladp0010s0100 Kaladp0032s0195 Kaladp0515s0010 Kaladp0033s0339 Kaladp0088s0107 Kaladp0048s0862 Kaladp0018s0217 Kaladp0051s0036 Kaladp0351s0027 Kaladp0012s0053 Kaladp0878s0010 Kaladp0040s0606 Kaladp0442s0033
Kaladp0058s0400 Kaladp0008s0701 Kaladp0607s0024 Kaladp0056s0005 Kaladp0008s0226 Kaladp0878s0043 Kaladp0076s0346 Kaladp0042s0338 Kaladp0095s0323 Kaladp0039s0690 Kaladp0024s0575 Kaladp0008s0292 Kaladp0089s0116 Kaladp0053s0338 Kaladp0095s0014 Kaladp0008s0303 Kaladp0008s0231 Kaladp0048s0306 Kaladp0016s0181 Kaladp0024s0817 Kaladp1319s0015 Kaladp0039s0134 Kaladp0046s0160 Kaladp0912s0005 Kaladp0008s0417
Kaladp0053s0525 Kaladp0030s0072 Kaladp0046s0120 Kaladp0063s0024 Kaladp0043s0309 Kaladp0050s0325 Kaladp0066s0109 Kaladp0674s0013 Kaladp0032s0060 Kaladp0094s0077 Kaladp0550s0044 Kaladp1304s0016 Kaladp0029s0035 Kaladp0058s0073 Kaladp0008s0061 Kaladp0095s0150 Kaladp0042s0266 Kaladp1231s0001 Kaladp0081s0049 Kaladp0538s0031 Kaladp0648s0003 Kaladp0008s0814 Kaladp0053s0003 Kaladp0079s0147 Kaladp0092s0006
Kaladp0043s0266 Kaladp0096s0012 Kaladp0076s0360 Kaladp0075s0016 Kaladp0096s0013 Kaladp0082s0169 Kaladp0080s0048 Kaladp0098s0147 Kaladp0085s0064 Kaladp0034s0041 Kaladp0095s0854 Kaladp0045s0215 Kaladp0073s0075 Kaladp0423s0004 Kaladp0011s0032 Kaladp0055s0082 Kaladp0008s0033 Kaladp0009s0082 Kaladp0674s0060 Kaladp0001s0170 Kaladp0550s0010 Kaladp0037s0056 Kaladp0095s0009 Kaladp0024s0919 Kaladp0059s0154
Kaladp1222s0080 Kaladp0079s0001 Kaladp0032s0394 Kaladp0042s0330 Kaladp0038s0027 Kaladp0037s0185 Kaladp0044s0023 Kaladp0051s0072 Kaladp0008s0692 Kaladp0093s0177 Kaladp0674s0140 Kaladp0053s0632 Kaladp0065s0020 Kaladp0008s0802 Kaladp0027s0004 Kaladp0010s0122 Kaladp0092s0235 Kaladp0024s0410 Kaladp0071s0224 Kaladp0008s0609 Kaladp0011s0743 Kaladp0044s0060 Kaladp0095s0242 Kaladp0024s0515 Kaladp0048s0278
Kaladp0010s0051 Kaladp0067s0058 Kaladp0067s0016 Kaladp0011s0088 Kaladp0072s0082 Kaladp0099s0059 Kaladp0058s0528 Kaladp0048s0382 Kaladp0011s0699 Kaladp0008s0355 Kaladp0515s0066 Kaladp0012s0084 Kaladp0098s0265 Kaladp0964s0015 Kaladp0091s0095 Kaladp0025s0042 Kaladp0095s0414 Kaladp0809s0132 Kaladp0090s0034 Kaladp0079s0095 Kaladp0047s0253 Kaladp0081s0067 Kaladp0001s0010 Kaladp0049s0038 Kaladp0071s0456
Kaladp0011s0328 Kaladp0032s0030 Kaladp0053s0643 Kaladp0550s0022 Kaladp0073s0125 Kaladp0046s0037 Kaladp0035s0080 Kaladp0018s0175 Kaladp0001s0022 Kaladp0016s0143 Kaladp0053s0079 Kaladp0008s0745 Kaladp0016s0323 Kaladp0011s0692 Kaladp0086s0031 Kaladp0071s0397 Kaladp0334s0004 Kaladp0073s0046 Kaladp0021s0084 Kaladp0082s0117 Kaladp0060s0497 Kaladp0029s0091 Kaladp0833s0004 Kaladp0080s0039 Kaladp0045s0122
Kaladp0048s0536 Kaladp0032s0426 Kaladp0048s0606 Kaladp0024s0016 Kaladp0088s0071 Kaladp0055s0515 Kaladp0011s1079 Kaladp0016s0230 Kaladp0018s0119 Kaladp0071s0201 Kaladp0053s0538 Kaladp0008s0333 Kaladp0048s0351 Kaladp0004s0005 Kaladp0588s0001 Kaladp0068s0340 Kaladp0013s0010 Kaladp0050s0071 Kaladp0058s0272 Kaladp1324s0003 Kaladp0079s0051 Kaladp0096s0052 Kaladp0050s0322 Kaladp0926s0008 Kaladp0038s0031
Kaladp0035s0090 Kaladp0047s0102 Kaladp0036s0235 Kaladp0067s0281 Kaladp0089s0132 Kaladp0055s0146 Kaladp0053s0443 Kaladp0080s0007 Kaladp0053s0386 Kaladp0037s0155 Kaladp0072s0077 Kaladp0040s0427 Kaladp0096s0160 Kaladp0102s0057 Kaladp0095s0568 Kaladp0024s0195 Kaladp0098s0275 Kaladp0008s0043 Kaladp0011s1100 Kaladp0040s0715 Kaladp0048s0184 Kaladp0079s0061 Kaladp0100s0121 Kaladp0011s1205 Kaladp0101s0007
Kaladp0674s0072 Kaladp0098s0006 Kaladp0059s0155 Kaladp0011s1330 Kaladp0042s0217 Kaladp0044s0045 Kaladp0054s0071 Kaladp0472s0021 Kaladp0036s0285 Kaladp0083s0070 Kaladp0019s0078 Kaladp0098s0045 Kaladp0779s0006 Kaladp0039s0223 Kaladp0037s0156 Kaladp0045s0468 Kaladp0002s0116 Kaladp0081s0276 Kaladp0008s0183 Kaladp0674s0050 Kaladp0028s0087 Kaladp0044s0014 Kaladp0008s0171 Kaladp0043s0013 Kaladp0053s0563
Kaladp0022s0158 Kaladp0032s0335 Kaladp0515s0130 Kaladp0058s0458 Kaladp0008s0441 Kaladp0085s0058 Kaladp0085s0121 Kaladp0001s0086 Kaladp0087s0119 Kaladp0055s0320 Kaladp0016s0010 Kaladp0050s0070 Kaladp0028s0091 Kaladp0095s0532 Kaladp0043s0298 Kaladp0089s0078 Kaladp0049s0032 Kaladp0011s1123 Kaladp0891s0005 Kaladp0607s0023 Kaladp0059s0103 Kaladp0036s0169 Kaladp0001s0157 Kaladp0018s0046 Kaladp0019s0121
Kaladp0074s0064 Kaladp0068s0167 Kaladp0048s0203 Kaladp0048s0087 Kaladp0018s0197 Kaladp0024s0183 Kaladp0039s0248 Kaladp0042s0395 Kaladp0033s0340 Kaladp0457s0001 Kaladp1077s0008 Kaladp0075s0065 Kaladp0010s0117 Kaladp0069s0047 Kaladp0047s0155 Kaladp0072s0021 Kaladp0045s0529 Kaladp0748s0041 Kaladp0024s0175 Kaladp0351s0019 Kaladp0080s0079 Kaladp0036s0050 Kaladp0088s0019 Kaladp0020s0193 Kaladp0055s0451
Kaladp0037s0373 Kaladp0055s0377 Kaladp0081s0291 Kaladp0058s0029 Kaladp0043s0149 Kaladp0060s0412 Kaladp0089s0016 Kaladp0345s0001 Kaladp0050s0139 Kaladp0048s0298 Kaladp0457s0014 Kaladp0060s0083 Kaladp0063s0056 Kaladp0058s0406 Kaladp1129s0043 Kaladp0018s0241 Kaladp0011s0635 Kaladp0008s0582 Kaladp0095s0682 Kaladp0964s0006 Kaladp0032s0298 Kaladp0062s0048 Kaladp0060s0477 Kaladp0058s0410 Kaladp0071s0429
Kaladp0033s0096 Kaladp0095s0815 Kaladp0071s0393 Kaladp0079s0060 Kaladp0040s0740 Kaladp0011s1239 Kaladp0021s0068 Kaladp0011s0997 Kaladp0008s0201 Kaladp0055s0163 Kaladp0059s0312 Kaladp0059s0290 Kaladp0058s0024 Kaladp0058s0121 Kaladp1319s0019 Kaladp0630s0035 Kaladp0011s0204 Kaladp0040s0055 Kaladp0014s0021 Kaladp0024s0833 Kaladp1324s0010 Kaladp0057s0049 Kaladp0048s0358 Kaladp0039s0100 Kaladp1229s0002
Kaladp0055s0248 Kaladp0921s0002 Kaladp0058s0092 Kaladp0016s0102 Kaladp0074s0027 Kaladp0099s0001 Kaladp0040s0294 Kaladp0058s0138 Kaladp0071s0387 Kaladp0020s0083 Kaladp0044s0075 Kaladp0030s0005 Kaladp0039s0289 Kaladp0058s0493 Kaladp0032s0419 Kaladp0039s0699 Kaladp0082s0056 Kaladp0024s0210 Kaladp0027s0074 Kaladp0010s0041 Kaladp0076s0226 Kaladp0055s0528 Kaladp0020s0185 Kaladp0032s0246 Kaladp0044s0046
Kaladp0488s0008 Kaladp0008s0465 Kaladp0056s0027 Kaladp0048s0321 Kaladp0068s0101 Kaladp0008s0567 Kaladp0032s0408 Kaladp0048s0164 Kaladp0008s0221 Kaladp0666s0023 Kaladp0016s0262 Kaladp0037s0385 Kaladp0072s0011 Kaladp0403s0010 Kaladp0083s0020 Kaladp0016s0167 Kaladp0082s0001 Kaladp0076s0019 Kaladp0026s0153 Kaladp0095s0835 Kaladp1228s0009 Kaladp0401s0004 Kaladp1117s0008 Kaladp0515s0209 Kaladp0071s0349
Kaladp0018s0287 Kaladp0055s0291 Kaladp0003s0046 Kaladp0020s0169 Kaladp0054s0079 Kaladp0098s0220 Kaladp0018s0235 Kaladp0024s0364 Kaladp0134s0001 Kaladp0515s0131 Kaladp0162s0002 Kaladp0046s0330 Kaladp0037s0471 Kaladp0011s0498 Kaladp0095s0288 Kaladp0033s0198 Kaladp0067s0241 Kaladp1319s0035 Kaladp0062s0099 Kaladp0610s0013 Kaladp0015s0183 Kaladp0011s0148 Kaladp0039s0712 Kaladp0036s0272 Kaladp0011s0185
Kaladp0863s0013 Kaladp0092s0207 Kaladp0087s0038 Kaladp0048s0975 Kaladp0674s0028 Kaladp0099s0012 Kaladp0008s0009 Kaladp0033s0325 Kaladp0421s0003 Kaladp0076s0048 Kaladp0278s0024 Kaladp0054s0055 Kaladp0039s0040 Kaladp0011s1056 Kaladp0098s0148 Kaladp0058s0348 Kaladp0059s0054 Kaladp0098s0185 Kaladp0050s0095 Kaladp0055s0507 Kaladp0050s0346 Kaladp0032s0048 Kaladp0080s0162 Kaladp0023s0035 Kaladp0095s0297
Kaladp0515s0050 Kaladp0053s0433 Kaladp0011s0250 Kaladp0039s0711 Kaladp0022s0007 Kaladp0016s0088 Kaladp0010s0212 Kaladp0095s0182 Kaladp0055s0295 Kaladp0233s0009 Kaladp0098s0243 Kaladp0840s0004 Kaladp0098s0252 Kaladp0033s0024 Kaladp0008s0786 Kaladp0006s0035 Kaladp0096s0077 Kaladp0042s0085 Kaladp0059s0168 Kaladp0024s0544 Kaladp0060s0340 Kaladp0051s0038 Kaladp0018s0106 Kaladp0824s0033 Kaladp0089s0033
Kaladp0048s0420 Kaladp0041s0021 Kaladp0515s0226 Kaladp0011s0195 Kaladp0839s0007 Kaladp0008s0330 Kaladp0018s0277 Kaladp0024s0591 Kaladp0011s1249 Kaladp0278s0007 Kaladp0075s0056 Kaladp0036s0134 Kaladp0003s0045 Kaladp0039s0429 Kaladp0045s0098 Kaladp0024s0089 Kaladp0037s0214 Kaladp0035s0044 Kaladp0079s0057 Kaladp0040s0247 Kaladp0098s0211 Kaladp0080s0110 Kaladp0058s0223 Kaladp0036s0118 Kaladp0045s0418
Kaladp0057s0079 Kaladp0032s0437 Kaladp0001s0298 Kaladp0003s0165 Kaladp0040s0729 Kaladp0674s0119 Kaladp0015s0182 Kaladp0020s0194 Kaladp0101s0184 Kaladp0964s0013 Kaladp0057s0116 Kaladp0095s0283 Kaladp0095s0089 Kaladp0032s0429 Kaladp0674s0005 Kaladp0011s0309 Kaladp0092s0180 Kaladp0075s0062 Kaladp0085s0147 Kaladp0091s0069 Kaladp0095s0163 Kaladp0085s0090 Kaladp0016s0217 Kaladp0036s0289 Kaladp0577s0016
Kaladp0082s0118 Kaladp0674s0007 Kaladp0043s0080 Kaladp0095s0062 Kaladp0066s0037 Kaladp0064s0027 Kaladp0024s0679 Kaladp0061s0110 Kaladp0008s0240 Kaladp0008s0522 Kaladp0058s0014 Kaladp0095s0024 Kaladp0040s0040 Kaladp0012s0037 Kaladp1235s0001 Kaladp0047s0228 Kaladp0045s0088 Kaladp0037s0204 Kaladp0101s0310 Kaladp0037s0102 Kaladp0067s0051 Kaladp0045s0528 Kaladp0039s0162 Kaladp0040s0407 Kaladp0038s0097
Kaladp0101s0083 Kaladp0053s0558 Kaladp0095s0437 Kaladp0001s0141 Kaladp0037s0280 Kaladp0048s0148 Kaladp0047s0255 Kaladp0098s0060 Kaladp0023s0085 Kaladp0026s0058 Kaladp0043s0257 Kaladp0016s0398 Kaladp0068s0005 Kaladp0045s0156 Kaladp0032s0187 Kaladp0040s0591 Kaladp0034s0220 Kaladp0082s0194 Kaladp0068s0019 Kaladp0034s0130 Kaladp0012s0082 Kaladp0018s0118 Kaladp0081s0018 Kaladp0008s0295 Kaladp0053s0273
Kaladp0021s0041 Kaladp0022s0227 Kaladp0042s0139 Kaladp0539s0002 Kaladp0281s0002 Kaladp0095s0311 Kaladp0037s0290 Kaladp0024s0039 Kaladp0168s0012 Kaladp0016s0261 Kaladp0043s0166 Kaladp0016s0213 Kaladp0170s0002 Kaladp0278s0034 Kaladp0048s0367 Kaladp0010s0198 Kaladp0008s0241 Kaladp0042s0034 Kaladp0068s0124 Kaladp0089s0099 Kaladp0011s0768 Kaladp0022s0207 Kaladp0071s0035 Kaladp0100s0122 Kaladp1000s0002
Kaladp0053s0136 Kaladp0011s0634 Kaladp0867s0023 Kaladp0053s0529 Kaladp0081s0336 Kaladp0050s0016 Kaladp0081s0163 Kaladp0008s0771 Kaladp0031s0152 Kaladp0010s0011 Kaladp0096s0134 Kaladp0068s0274 Kaladp0060s0335 Kaladp0490s0011 Kaladp0844s0001 Kaladp0050s0100 Kaladp0057s0036 Kaladp0098s0182 Kaladp0039s0729 Kaladp0208s0019 Kaladp0072s0097 Kaladp0081s0396 Kaladp0046s0162 Kaladp0095s0774 Kaladp0087s0010
Kaladp0051s0041 Kaladp0053s0059 Kaladp0047s0203 Kaladp0022s0131 Kaladp0024s0641 Kaladp0092s0159 Kaladp0059s0172 Kaladp0048s0259 Kaladp0058s0525 Kaladp0427s0012 Kaladp0550s0012 Kaladp0039s0459 Kaladp0101s0072 Kaladp0071s0324 Kaladp0066s0103 Kaladp0003s0026 Kaladp0042s0179 Kaladp0039s0190 Kaladp0192s0027 Kaladp1221s0035 Kaladp0620s0007 Kaladp0015s0044 Kaladp0498s0003 Kaladp0011s1032 Kaladp0081s0335
Kaladp0808s0043 Kaladp0039s0756 Kaladp0032s0258 Kaladp0028s0057 Kaladp0034s0006 Kaladp0092s0196 Kaladp0055s0535 Kaladp0068s0244 Kaladp0048s0740 Kaladp0053s0434 Kaladp0067s0313 Kaladp0076s0031 Kaladp0442s0031 Kaladp0040s0575 Kaladp0093s0108 Kaladp0035s0031 Kaladp0062s0135 Kaladp0048s0226 Kaladp0008s0220 Kaladp0325s0008 Kaladp0034s0085 Kaladp0040s0375 Kaladp1316s0001 Kaladp0058s0369 Kaladp0090s0003
Kaladp1001s0006 Kaladp0050s0273 Kaladp0152s0011 Kaladp0060s0129 Kaladp0099s0110 Kaladp0010s0017 Kaladp0047s0106 Kaladp0076s0077 Kaladp0008s0798 Kaladp0024s0492 Kaladp0060s0436 Kaladp0088s0114 Kaladp0076s0241 Kaladp0059s0093 Kaladp0101s0152 Kaladp0020s0010 Kaladp0055s0324 Kaladp0058s0202 Kaladp0098s0044 Kaladp0018s0023 Kaladp1192s0015 Kaladp0026s0137 Kaladp0413s0001 Kaladp0071s0285 Kaladp0089s0069
Kaladp0058s0418 Kaladp0048s0607 Kaladp0027s0067 Kaladp0093s0113 Kaladp0020s0216 Kaladp0016s0179 Kaladp0098s0260 Kaladp0011s0449 Kaladp0095s0153 Kaladp0076s0214 Kaladp0019s0048 Kaladp0023s0087 Kaladp0001s0047 Kaladp0024s0746 Kaladp0011s0784 Kaladp0100s0070 Kaladp0053s0621 Kaladp1156s0001 Kaladp0022s0125 Kaladp0024s0026 Kaladp0105s0001 Kaladp0292s0005 Kaladp0401s0002 Kaladp0055s0410 Kaladp0674s0085
Kaladp0016s0306 Kaladp0028s0036 Kaladp0007s0084 Kaladp0059s0048 Kaladp0071s0225 Kaladp0076s0369 Kaladp0095s0202 Kaladp0021s0072 Kaladp0053s0046 Kaladp0089s0015 Kaladp0015s0223 Kaladp0095s0421 Kaladp0674s0088 Kaladp0033s0079 Kaladp0093s0157 Kaladp0084s0040 Kaladp0996s0011 Kaladp0064s0091 Kaladp0084s0077 Kaladp0037s0300 Kaladp1076s0001 Kaladp0091s0096 Kaladp0067s0017 Kaladp0069s0006 Kaladp0058s0253
Kaladp0032s0444 Kaladp1251s0006 Kaladp0824s0003 Kaladp0878s0038 Kaladp0085s0078 Kaladp0072s0074 Kaladp0011s0742 Kaladp0060s0430 Kaladp0036s0122 Kaladp0071s0162 Kaladp0046s0240 Kaladp0417s0008 Kaladp0779s0008 Kaladp0011s0783 Kaladp0059s0298 Kaladp0071s0237 Kaladp0095s0461 Kaladp0062s0118 Kaladp0008s0752 Kaladp0024s0102 Kaladp0048s0925 Kaladp0045s0374 Kaladp0016s0365 Kaladp0048s0693 Kaladp0902s0015
Kaladp0063s0022 Kaladp0091s0035 Kaladp0011s0629 Kaladp0074s0071 Kaladp0024s0232 Kaladp0040s0017 Kaladp0099s0077 Kaladp0093s0133 Kaladp0087s0137 Kaladp0040s0073 Kaladp0011s1153 Kaladp0055s0327 Kaladp0081s0395 Kaladp0016s0198 Kaladp0058s0541 Kaladp0039s0401 Kaladp0071s0030 Kaladp0060s0014 Kaladp0071s0111 Kaladp0072s0096 Kaladp0011s1231 Kaladp0011s0160 Kaladp1197s0001 Kaladp0037s0309 Kaladp0008s0309
Kaladp0008s0463 Kaladp0076s0222 Kaladp0098s0271 Kaladp0084s0050 Kaladp0024s0695 Kaladp0042s0248 Kaladp0055s0383 Kaladp0031s0024 Kaladp0018s0123 Kaladp0047s0088 Kaladp0074s0016 Kaladp0096s0017 Kaladp0037s0176 Kaladp1308s0003 Kaladp0049s0017 Kaladp0095s0190 Kaladp0008s0057 Kaladp0076s0242 Kaladp0024s0461 Kaladp0069s0053 Kaladp0011s0550 Kaladp1319s0005 Kaladp0026s0043 Kaladp0040s0214 Kaladp0076s0297
Kaladp0809s0113 Kaladp0033s0219 Kaladp0039s0399 Kaladp0071s0352 Kaladp0067s0180 Kaladp0008s0907 Kaladp0039s0410 Kaladp0329s0001 Kaladp0053s0011 Kaladp0008s0421 Kaladp0026s0077 Kaladp1129s0054 Kaladp0011s1222 Kaladp0024s0295 Kaladp0053s0285 Kaladp0061s0141 Kaladp0351s0002 Kaladp0045s0179 Kaladp0053s0660 Kaladp0024s0543 Kaladp0606s0013 Kaladp0515s0177 Kaladp0032s0257 Kaladp0048s0555 Kaladp0099s0094
Kaladp0088s0007 Kaladp1049s0001 Kaladp0024s0388 Kaladp0098s0083 Kaladp0095s0174 Kaladp0042s0047 Kaladp0095s0860 Kaladp0050s0197 Kaladp0042s0220 Kaladp0040s0187 Kaladp1112s0004 Kaladp0048s0268 Kaladp0011s1211 Kaladp0051s0027 Kaladp0080s0076 Kaladp0067s0022 Kaladp0747s0015 Kaladp0039s0716 Kaladp0011s0756 Kaladp0102s0048 Kaladp0040s0310 Kaladp0015s0218 Kaladp0011s0999 Kaladp0072s0066 Kaladp0040s0227
Kaladp0068s0304 Kaladp0048s0626 Kaladp0061s0113 Kaladp0058s0260 Kaladp0033s0163 Kaladp0068s0031 Kaladp0010s0018 Kaladp0045s0430 Kaladp0043s0041 Kaladp0002s0121 Kaladp0050s0135 Kaladp0042s0028 Kaladp0046s0036 Kaladp0006s0051 Kaladp0040s0120 Kaladp0082s0128 Kaladp0087s0107 Kaladp0577s0014 Kaladp0024s0501 Kaladp0039s0009 Kaladp0069s0044 Kaladp0080s0163 Kaladp0025s0001 Kaladp0054s0040 Kaladp0098s0186
Kaladp0071s0247 Kaladp0010s0113 Kaladp0809s0084 Kaladp0033s0151 Kaladp0058s0383 Kaladp0011s0162 Kaladp0230s0002 Kaladp0039s0458 Kaladp0016s0386 Kaladp0059s0343 Kaladp0040s0285 Kaladp0099s0004 Kaladp0076s0243 Kaladp0091s0181 Kaladp0050s0290 Kaladp0024s0108 Kaladp0031s0138 Kaladp0421s0002 Kaladp0066s0033 Kaladp0043s0258 Kaladp0871s0003 Kaladp0026s0130 Kaladp0041s0048 Kaladp0068s0366 Kaladp0059s0104
Kaladp0592s0001 Kaladp0011s0701 Kaladp0042s0247 Kaladp0062s0121 Kaladp0071s0236 Kaladp0091s0031 Kaladp0033s0202 Kaladp0354s0002 Kaladp0089s0049 Kaladp0027s0012 Kaladp0037s0152 Kaladp0040s0008 Kaladp0019s0144 Kaladp1250s0006 Kaladp0011s0536 Kaladp0034s0197 Kaladp0082s0216 Kaladp0022s0047 Kaladp0020s0025 Kaladp0048s0193 Kaladp0843s0003 Kaladp0039s0623 Kaladp0011s1089 Kaladp0010s0078 Kaladp0011s0700
Kaladp0803s0001 Kaladp0055s0519 Kaladp0098s0253 Kaladp0069s0113 Kaladp0868s0034 Kaladp0011s0434 Kaladp0967s0016 Kaladp0099s0060 Kaladp0068s0169 Kaladp0872s0018 Kaladp0098s0259 Kaladp0098s0270 Kaladp0039s0392 Kaladp0064s0123 Kaladp0073s0108 Kaladp0053s0485 Kaladp0070s0188 Kaladp0071s0313
